Organism: Paenibacillus taihuensis. Proteins placed by automatic annotation (unreviewed entries).

Sub-pathway: protein N(6)-(lipoyl)lysine from octanoyl-[acyl-carrier-protein]
Step 1 of 2: lipoyl(octanoyl) transferase (EC 2.3.1.181). Genes: lipB (A8990_12817, A0A3D9QYN7)
  octanoyl-[ACP] + L-lysyl-[protein] = N(6)-octanoyl-L-lysyl-[protein] + holo-[ACP] + H(+) [RHEA:17665]

Pathway: protein lipoylation via endogenous pathway (protein modification) in Paenibacillus taihuensis.
